MapMan bin: Cell cycle organisation > DNA replication > preinitiation > MCM replicative DNA helicase complex > component MCM6
Species: Schrenkiella parvula
Database: MapMan bin assignment (PLAZA 5.0)
Identifier: 13.2.1.2.5
Parent bin: Cell cycle organisation > DNA replication > preinitiation > MCM replicative DNA helicase complex

Genes assigned to this bin (1):
- Sp2g09450
